RNA processing > pre-mRNA splicing > spliceosome assembly and disassembly > RNA helicase activities > RNA helicase (Brr2)
Schrenkiella parvula, MapMan bin assignment (PLAZA 5.0)

Identifier: 16.2.7.1.4
Parent bin: RNA processing > pre-mRNA splicing > spliceosome assembly and disassembly > RNA helicase activities

Genes assigned to this bin (2):
- Sp2g24390
- Sp1g18660
